Metabolic network bigg_iMM1415 of Mus musculus (Mouse): one group of reactions.

- Nucleoside-diphosphatase (dCDP) (NDP6): dCDP + H2O => H(+) + dCMP + phosphate [cytoplasm]
- Nucleoside-diphosphatase (dUDP) (NDP8): dUDP + H2O => H(+) + dUMP + phosphate [cytoplasm]. Genes: Dtymk
- Inorganic triphosphatase (PPA2): triphosphate + H2O => diphosphate + phosphate [cytoplasm]
- Inorganic triphosphatase, mitochondrial (PPA2m): triphosphate + H2O => diphosphate + phosphate [mitochondrion]
- Thiamin pyrophosphatase (TDP): thiamine diphosphate + H2O => H(+) + thiamine phosphate + phosphate [cytoplasm]
- Thiamin pyrophosphatase, mitochondrial (TDPm): thiamine diphosphate + H2O => H(+) + thiamine phosphate + phosphate [mitochondrion]
- Thiamine-triphosphatase (THMTP): thiamine triphosphate + H2O => H(+) + thiamine diphosphate + phosphate [cytoplasm]. Genes: Thtpa
- ADPmannose diphosphatase (ADPMAN): ADP-alpha-D-mannose + H2O => alpha-D-mannose 1-phosphate + AMP + 4 H(+) [cytoplasm]. Genes: Nudt5
- Inorganic diphosphatase, endoplasmic reticulum (PPAer): diphosphate + H2O => H(+) + 2 phosphate [endoplasmic reticulum]. Genes: G6pc1 or G6pc2 or G6pc3
- Inorganic diphosphatase (PPA): diphosphate + H2O => H(+) + 2 phosphate [cytoplasm]. Genes: Ppa1
- Inorganic diphosphatase (PPAm): diphosphate + H2O => H(+) + 2 phosphate [mitochondrion]. Genes: Ppa2
- Inorganic diphosphatase, nuclear (PPAn): diphosphate + H2O => H(+) + 2 phosphate [nucleus]
- Nucleoside triphosphate pyrophosphorylase (ditp) (NTPP10): dITP + H2O => diphosphate + dIMP + H(+) [cytoplasm]. Genes: Itpa
- UDPglucuronate uridine-monophosphohydrolase (UDPG1P): UDP-alpha-D-glucuronate + H2O => 1-phospho-alpha-D-glucuronate + UMP + 2 H(+) [cytoplasm]
- UDP-glucose glucophosphohydrolase (UDPGP): UDP-alpha-D-glucose + H2O => UMP + D-glucopyranose 1-phosphate + 2 H(+) [cytoplasm]. Genes: Enpp3 or Enpp1 or Enpp2
- ADPglucose diphosphatase (ADPGLC): ADP-alpha-D-glucose + H2O => D-glucopyranose 1-phosphate + AMP + 2 H(+) [cytoplasm]. Genes: Nudt5
- ATP maintenance requirement (ATPM): ATP + H2O => ADP + H(+) + phosphate [cytoplasm]
- Nucleoside-diphosphatase (GDP), extracellular (NDP3ex): GDP + H2O => GMP + H(+) + phosphate [extracellular region]. Genes: Cant1
- Nucleoside-diphosphatase (UDP), endoplasmic reticulum (NDP7er): UDP + H2O => UMP + H(+) + phosphate [endoplasmic reticulum]
- Nucleoside-diphosphatase (UDP), Golgi apparatus (NDP7g): UDP + H2O => UMP + H(+) + phosphate [Golgi apparatus]. Genes: Entpd4
- Nucleoside-diphosphatase (UDP), extracellular (NDP7ex): UDP + H2O => UMP + H(+) + phosphate [extracellular region]. Genes: Cant1
- Nucleoside-diphosphatase (UTP), extracellular (NDP8ex): UTP + H2O => UDP + H(+) + phosphate [extracellular region]. Genes: Cant1
- Nucleoside-triphosphatase (GTP) (NTP3e): GTP + H2O => GDP + H(+) + phosphate [extracellular region]. Genes: Cant1
- Nucleoside triphosphate pyrophosphorylase (xtp) (NTPP11): XTP + H2O => XMP + diphosphate + H(+) [cytoplasm]. Genes: Itpa
- Nucleoside triphosphate pyrophosphorylase (itp) (NTPP9): ITP + H2O => IMP + diphosphate + H(+) [cytoplasm]. Genes: Itpa
- Nucleoside-diphosphatase (IDP), extracellular (NDP10ex): IDP + H2O => IMP + H(+) + phosphate [extracellular region]. Genes: Cant1
- Ap4A hydrolase, asymmetrically (AP4AH1): P(1),P(4)-bis(5'-adenosyl) tetraphosphate + H2O => AMP + ATP + 2 H(+) [cytoplasm]. Genes: Nudt2
- Deamino-NAD+ nucleotidohydrolase (DNADDP): deamido-NAD(+) + H2O => nicotinate beta-D-ribonucleotide + AMP + 2 H(+) [cytoplasm]. Genes: Enpp3 or Enpp1 or Enpp2
- Pyrophasphatase (dephospho-CoA) (DPCOAPP): 3'-dephospho-CoA + H2O => AMP + 2 H(+) + (R)-4'-phosphopantetheine [cytoplasm]
- 5 diphosphoinositol 1 2 3 4 6 pentakisphosphate diphosphohydrolase (PMI12346PH): 5-diphospho-1D-myo-inositol 1,2,3,4,6-pentakisphosphate + H2O => 1D-myo-inositol hexakisphosphate + H(+) + phosphate [cytoplasm]. Genes: Ip6k1 or Ip6k3
- 5-diphosphoinositol-1,2,3,4,6-pentakisphosphate diphosphohydrolase, nuclear (PMI12346PHn): 5-diphospho-1D-myo-inositol 1,2,3,4,6-pentakisphosphate + H2O => 1D-myo-inositol hexakisphosphate + H(+) + phosphate [nucleus]. Genes: Ip6k1 or Ip6k2 or Ip6k3
- ADPribose diphosphatase (ADPRDP): ADP-beta-D-ribose + H2O => alpha-D-ribofuranose 5-phosphate + AMP + 2 H(+) [cytoplasm]. Genes: Nudt5
- ADPribose diphosphatase (mitochondrial) (ADPRDPm): ADP-beta-D-ribose + H2O => alpha-D-ribofuranose 5-phosphate + AMP + 2 H(+) [mitochondrion]. Genes: Nudt9
- FAD diphosphatase (FADDP): FAD + H2O => FMN + AMP + 2 H(+) [cytoplasm]. Genes: Enpp1
- Acylphosphatase (ACYP): (2R)-3-phospho-glyceroyl phosphate + H2O => H(+) + (2R)-3-phosphoglycerate + phosphate [cytoplasm]. Genes: Acyp1 or Acyp2 or Rwdd2a
- ATP diphosphohydrolase (ATPH1e): ATP + 2 H2O => AMP + 2 H(+) + 2 phosphate [extracellular region]. Genes: Entpd1 or Entpd5 or Entpd6 or Entpd2 or Entpd3
- ATP diphosphohydrolase (ATPH2e): ADP + H2O => AMP + H(+) + phosphate [extracellular region]. Genes: Entpd1 or Entpd5 or Entpd6 or Entpd2 or Entpd3
- DUTP diphosphatase (DUTPDPm): dUTP + H2O => diphosphate + H(+) + dUMP [mitochondrion]. Genes: Dut
- DUTP diphosphatase, nuclear (DUTPDPn): dUTP + H2O => diphosphate + H(+) + dUMP [nucleus]. Genes: Dut

Group: Hydrolases: acting on acid anhydrides (EC 3.6)
